Glyoxylate Metabolism in Allokutzneria albata DSM 44149
Subsystem of EMBL GEMs Allokutzneria albata DSM 44149, a genome-scale metabolic model of Allokutzneria albata DSM 44149. It holds 4 reactions and 4 genes.
The model file names no subsystems; reactions are grouped by the subsystem or pathway that their identifiers have in BiGG, VMH, KEGG or MetaCyc, so a group may be only a fragment of its pathway.

- ATP + (R)-Glycerate => 3-Phospho-D-glycerate + ADP + H+ in the cytosol. Glycerate kinase (EC 2.7.1.31), encoded by WP_030427938.1 or WP_030428705.1.
- Glyoxylate + H+ + Nicotinamide adenine dinucleotide - reduced => Glycolate + Nicotinamide adenine dinucleotide in the cytosol. Glycolate dehydrogenase (NAD) (EC 1.1.1.79), encoded by WP_030431272.1 or WP_081900476.1.
- Glyoxylate + H+ + Nicotinamide adenine dinucleotide phosphate - reduced => Glycolate + Nicotinamide adenine dinucleotide phosphate in the cytosol. Glycolate dehydrogenase (NADP) (EC 1.1.1.79), encoded by WP_081900476.1.
- ATP + Coenzyme A + Oxalate => AMP + Oxalyl-CoA + Diphosphate in the cytosol. OXACOAL (EC 6.2.1.8), no gene assigned.